Atrazine degradation - Gloeomargarita lithophora
KEGG pathway glt00791
Organism: Gloeomargarita lithophora (Prokaryotes > Bacteria > Cyanobacteriota > Gloeomargarita)
Projected from a reference pathway through KEGG orthologs, so not all of it need apply to this organism.
Class: Metabolism > Xenobiotics biodegradation and metabolism

[Reactions]
  Urea => Urea-1-carboxylate. ATP + Urea + HCO3- <=> ADP + Orthophosphate + Urea-1-carboxylate (R00774, EC 6.3.4.6). Catalysed by urea/guanidine carboxylase: GlitD10_1649.
  Urea-1-carboxylate => CO2. Urea-1-carboxylate + H2O <=> 2 CO2 + 2 Ammonia (R00005, EC 3.5.1.54). Catalysed by allophanate hydrolase: GlitD10_1983.
  ATP + Guanidine + HCO3- <=> ADP + Orthophosphate + Carboxyguanidine (R13626, EC 6.3.4.26). Catalysed by urea/guanidine carboxylase: GlitD10_1649.
